A KEGG organism pathway
Organism: Enterobacter huaxiensis (Prokaryotes > Bacteria > Enterobacteria > Enterobacter)
Projected from a reference pathway through KEGG orthologs, so not all of it need apply to this organism.

[Genes]
* wcaJ (D5067_0008395): undecaprenyl-phosphate glucose phosphotransferase [K03606; EC 2.7.8.31]
* wcaI (D5067_0008380): colanic acid biosynthesis glycosyltransferase WcaI [K03208]
* wcaF (D5067_0008360): colanic acid biosynthesis acetyltransferase WcaF [K03818; EC 2.3.1.-]
* wcaE (D5067_0008355): colanic acid biosynthesis glycosyltransferase WcaE [K13683; EC 2.4.-.-]
* wcaC (D5067_0008345): colanic acid biosynthesis glycosyltransferase WcaC [K13684; EC 2.4.-.-]
* wcaB (D5067_0008340): colanic acid biosynthesis acetyltransferase WcaB [K03819; EC 2.3.1.-]
* wcaA (D5067_0008335): colanic acid biosynthesis glycosyltransferase WcaA [K25875]
* wcaL (D5067_0008410): colanic acid biosynthesis glycosyltransferase WcaL [K16703; EC 2.4.-.-]
* wcaK (D5067_0008405): colanic acid biosynthesis pyruvyl transferase WcaK [K16710]
* wecA (D5067_0000800): UDP-N-acetylglucosamine--undecaprenyl-phosphate N-acetylglucosaminephosphotransferase [K02851; EC 2.7.8.33, 2.7.8.35]
* rffM (D5067_0000845): lipopolysaccharide N-acetylmannosaminouronosyltransferase [K02852; EC 2.4.1.180]
* D5067_0000835: TDP-N-acetylfucosamine:lipid II N-acetylfucosaminyltransferase [K12582; EC 2.4.1.325]
* pgaC (D5067_0003760): poly-beta-1,6 N-acetyl-D-glucosamine synthase [K11936; EC 2.4.1.-]
* pgaD (D5067_0003755): poly-beta-1,6-N-acetyl-D-glucosamine biosynthesis protein PgaD [K11937]
* cysE (D5067_0000760): serine O-acetyltransferase [K00640; EC 2.3.1.30]

This pathway is Exopolysaccharide biosynthesis - Enterobacter huaxiensis.
KEGG pathway ehu00543
Class: Metabolism > Glycan biosynthesis and metabolism
